Organism: Canis lupus dingo. Proteins placed by automatic annotation (unreviewed entries).

Member: succinate-semialdehyde dehydrogenase (NAD(+)) (EC 1.2.1.24); succinate-semialdehyde dehydrogenase [NAD(P)(+)] (EC 1.2.1.16). Genes: ALDH5A1 (A0A8C0KBD2)
  succinate semialdehyde + NAD(+) + H2O = succinate + NADH + 2 H(+) [RHEA:13217]

Pathway: 4-aminobutanoate degradation (amino-acid degradation) in Canis lupus dingo.
